Organism: Streptomyces collinus Tu 365. Proteins placed by automatic annotation (unreviewed entries).

Sub-pathway: D-glyceraldehyde 3-phosphate and glycerone phosphate from D-glucose
Step 2 of 4: glucose-6-phosphate isomerase (EC 5.3.1.9). Genes: pgi1 (B446_10110, S5VK62), pgi2 (B446_30415, S5VQR2)
  alpha-D-glucose 6-phosphate = beta-D-fructose 6-phosphate [RHEA:11816]
Step 3 of 4: diphosphate--fructose-6-phosphate 1-phosphotransferase (EC 2.7.1.90). Genes: pfp (B446_11115, S5VKT8)
  beta-D-fructose 6-phosphate + diphosphate = beta-D-fructose 1,6-bisphosphate + phosphate + H(+) [RHEA:13613]
Step 3 of 4: 6-phosphofructokinase (EC 2.7.1.11). Genes: pfkA (B446_06350, S5UYM2), pfkA (B446_25430, S5V1T8)
  beta-D-fructose 6-phosphate + ATP = beta-D-fructose 1,6-bisphosphate + ADP + H(+) [RHEA:16109]
Step 4 of 4: fructose-bisphosphate aldolase (EC 4.1.2.13). Genes: B446_20015 (S5VQZ4)
  beta-D-fructose 1,6-bisphosphate = D-glyceraldehyde 3-phosphate + dihydroxyacetone phosphate [RHEA:14729]

Sub-pathway: D-glyceraldehyde 3-phosphate from glycerone phosphate
Step 1 of 1: triose-phosphate isomerase (EC 5.3.1.1). Genes: tpiA (B446_10125, S5UP75)
  D-glyceraldehyde 3-phosphate = dihydroxyacetone phosphate [RHEA:18585]

Sub-pathway: pyruvate from D-glyceraldehyde 3-phosphate
Step 2 of 5: phosphoglycerate kinase (EC 2.7.2.3). Genes: pgk (B446_10130, S5V0Z8)
  (2R)-3-phosphoglycerate + ATP = (2R)-3-phospho-glyceroyl phosphate + ADP [RHEA:14801]
Step 3 of 5: phosphoglycerate mutase (2,3-diphosphoglycerate-dependent) (EC 5.4.2.11); phosphoglycerate mutase (2,3-diphosphoglycerate-independent) (EC 5.4.2.12). Genes: gpmA (B446_17815, S5V5G8)
  (2R)-2-phosphoglycerate = (2R)-3-phosphoglycerate [RHEA:15901]
Step 4 of 5: phosphopyruvate hydratase (EC 4.2.1.11). Genes: eno (B446_16070, S5VHN0)
  (2R)-2-phosphoglycerate = phosphoenolpyruvate + H2O [RHEA:10164]
Step 5 of 5: pyruvate kinase (EC 2.7.1.40). Genes: B446_25410 (S5UXE4), B446_10500 (S5VEF6)
  pyruvate + ATP = phosphoenolpyruvate + ADP + H(+) [RHEA:18157]

Pathway: glycolysis (carbohydrate degradation) in Streptomyces collinus Tu 365.
